UMP biosynthesis via de novo pathway in Caproicibacter fermentans

Class: Pyrimidine metabolism. Proteins placed by automatic annotation (unreviewed entries).

Sub-pathway: (S)-dihydroorotate from bicarbonate
Step 1 of 3: carbamoyl-phosphate synthase (glutamine-hydrolyzing) (EC 6.3.5.5); glutaminase (EC 3.5.1.2). Genes: carA_2 (CAFE_26820, A0A6N8I363)
  hydrogencarbonate + L-glutamine + 2 ATP + H2O = carbamoyl phosphate + L-glutamate + 2 ADP + phosphate + 2 H(+) [RHEA:18633]
  L-glutamine + H2O = L-glutamate + NH4(+) [RHEA:15889]
Step 1 of 3: carbamoyl-phosphate synthase (glutamine-hydrolyzing) (EC 6.3.5.5); carbamoyl-phosphate synthase (ammonia) (EC 6.3.4.16). Genes: carB (CAFE_26830, A0A6N8I1I1)
  hydrogencarbonate + L-glutamine + 2 ATP + H2O = carbamoyl phosphate + L-glutamate + 2 ADP + phosphate + 2 H(+) [RHEA:18633]
  hydrogencarbonate + NH4(+) + 2 ATP = carbamoyl phosphate + 2 ADP + phosphate + 2 H(+) [RHEA:18029]
Step 2 of 3: aspartate carbamoyltransferase (EC 2.1.3.2). Genes: pyrB (CAFE_09240, A0A6N8HXC3)
  carbamoyl phosphate + L-aspartate = N-carbamoyl-L-aspartate + phosphate + H(+) [RHEA:20013]
Step 3 of 3: dihydroorotase (EC 3.5.2.3). Genes: pyrC (CAFE_33400, A0A6N8I3R2)
  (S)-dihydroorotate + H2O = N-carbamoyl-L-aspartate + H(+) [RHEA:24296]

Sub-pathway: orotate from (S)-dihydroorotate (NAD(+) route)
Step 1 of 1: dihydroorotate dehydrogenase (NAD(+)) (EC 1.3.1.14). Genes: pyrD_2 (CAFE_33370, A0A6N8I371)
  (S)-dihydroorotate + NAD(+) = orotate + NADH + H(+) [RHEA:13513]
  (S)-dihydroorotate + A = orotate + AH2 [RHEA:18073]

Sub-pathway: UMP from orotate
Step 1 of 2: orotate phosphoribosyltransferase (EC 2.4.2.10). Genes: pyrE (CAFE_26580, A0A6N8I1T9)
  orotidine 5'-phosphate + diphosphate = orotate + 5-phospho-alpha-D-ribose 1-diphosphate [RHEA:10380]
Step 2 of 2: orotidine-5'-phosphate decarboxylase (EC 4.1.1.23). Genes: pyrF (CAFE_33390, A0A6N8I3R0)
  orotidine 5'-phosphate + H(+) = UMP + CO2 [RHEA:11596]

Not placed at a step:
Other members. Genes: pyrK (CAFE_33380, A0A6N8I4B6)
